Organism: Acinetobacter tjernbergiae DSM 14971 = CIP 107465. Proteins placed by automatic annotation (unreviewed entries).

Sub-pathway: xanthine from guanine
Step 1 of 1: guanine deaminase (EC 3.5.4.3). Genes: F990_02154 (V2V2J7)
  guanine + H2O + H(+) = xanthine + NH4(+) [RHEA:14665]

Pathway: guanine degradation (purine metabolism) in Acinetobacter tjernbergiae DSM 14971 = CIP 107465.
